Gluconeogenesis in Ciona savignyi

Class: Carbohydrate biosynthesis. Proteins placed by automatic annotation (unreviewed entries).

Member: triose-phosphate isomerase (EC 5.3.1.1); methylglyoxal synthase (EC 4.2.3.3). Genes: ENSCSAVG00000008500.1 (H2ZAA8)
  D-glyceraldehyde 3-phosphate = dihydroxyacetone phosphate [RHEA:18585]
  dihydroxyacetone phosphate = methylglyoxal + phosphate [RHEA:17937]
Member: pyruvate carboxylase (EC 6.4.1.1). Genes: ENSCSAVG00000001271.1 (H2YA18)
  hydrogencarbonate + pyruvate + ATP = oxaloacetate + ADP + phosphate + H(+) [RHEA:20844]
